Organism: Propionivibrio dicarboxylicus. Proteins placed by automatic annotation (unreviewed entries).

Other members. Genes: lspA (SAMN05660652_01220, A0A1G7ZMG3)

Pathway: lipoprotein biosynthesis (signal peptide cleavage) (protein modification) in Propionivibrio dicarboxylicus.
